# Phytohormone action > brassinosteroid > perception and signal transduction > protein phosphatase (BSU/BSL)

Organism: Oryza sativa ssp. indica
Source: MapMan bin assignment (PLAZA 5.0)

Genes assigned to this bin (3):
- OsR498G0306665600.01
- OsR498G0509723500.01
- OsR498G1222118200.01

Identifier: 11.3.2.2
Parent bin: Phytohormone action > brassinosteroid > perception and signal transduction
